Organism: Pseudomonas wadenswilerensis. Proteins placed by automatic annotation (unreviewed entries).

Sub-pathway: N-carbamoylputrescine from agmatine
Step 1 of 1: agmatine deiminase (EC 3.5.3.12). Genes: aguA (CCOS864_00418, A0A380STG9), aguA1 (CCOS864_03436, A0A380T137)
  agmatine + H2O = N-carbamoylputrescine + NH4(+) [RHEA:18037]

Pathway: putrescine biosynthesis via agmatine pathway (amine and polyamine biosynthesis) in Pseudomonas wadenswilerensis.
